Organism: Drosophila ananassae. Proteins placed by automatic annotation (unreviewed entries).

Other members. Genes: Dana\GF23598 (GF23598, B3M8T9)

Pathway: sulfate assimilation (sulfur metabolism) in Drosophila ananassae.
